LPS core biosynthesis in Pukyongiella litopenaei

Class: Bacterial outer membrane biogenesis. Proteins placed by automatic annotation (unreviewed entries).

Member: lipid IVA 3-deoxy-D-manno-octulosonic acid transferase (EC 2.4.99.12). Genes: C6Y53_05560 (A0A2S0MMX8), C6Y53_06610 (A0A2S0MNG1)
  lipid IVA (E. coli) + CMP-3-deoxy-beta-D-manno-octulosonate = alpha-Kdo-(2->6)-lipid IVA (E. coli) + CMP + H(+) [RHEA:28066]
